Organism: Methyloceanibacter superfactus. Proteins placed by automatic annotation (unreviewed entries).

Sub-pathway: glycolate from 2-phosphoglycolate
Step 1 of 1: phosphoglycolate phosphatase (EC 3.1.3.18). Genes: AUC69_08910 (A0A1E3W1V4)
  2-phosphoglycolate + H2O = glycolate + phosphate [RHEA:14369]

Pathway: glycolate biosynthesis (organic acid metabolism) in Methyloceanibacter superfactus.
